Isoquinoline alkaloid biosynthesis in Selaginella moellendorffii
Subsystem of Path2Models BMID000000141431, a genome-scale metabolic model of Selaginella moellendorffii. It holds 5 reactions and 15 genes.
The model assigns no subsystems; reactions are grouped by the KEGG pathway of their KEGG reaction, so a group may be only a fragment of its pathway. Arrows are two-way because the pipeline did not curate directions.

reaction | equation | compartment | EC | gene rule | PMID
MNXR32524_i: L-tyrosine:2-oxoglutarate aminotransferase | 2-oxoglutarate + L-tyrosine zwitterion <-> 3-(4-hydroxyphenyl)pyruvate + L-glutamate | intracellular | 2.6.1.1, 2.6.1.5, 2.6.1.57, 2.6.1.9 | LOC9652987 [SELMODRAFT_139117] or LOC9635670 [SELMODRAFT_143343] or LOC9637316 [SELMODRAFT_173087] or LOC9628976 [SELMODRAFT_184818] or LOC9647278 [SELMODRAFT_235954] or LOC9630707 [SELMODRAFT_403682] or LOC9659629 [SELMODRAFT_83150] or LOC9641124 [SELMODRAFT_163467] or LOC9631835 [SELMODRAFT_86787] | -
MNXR14134_i: L-Tyrosine:oxygen oxidoreductase (deaminating) | H(+) + H2O + dioxygen + L-tyrosine zwitterion <-> H(+) + NH4(+) + 3-(4-hydroxyphenyl)pyruvate + hydrogen peroxide | intracellular | 1.4.3.2 | LOC9652987 [SELMODRAFT_139117] or LOC9641124 [SELMODRAFT_163467] or LOC9637316 [SELMODRAFT_173087] or LOC9628976 [SELMODRAFT_184818] or LOC9647278 [SELMODRAFT_235954] or LOC9630707 [SELMODRAFT_403682] or LOC9659629 [SELMODRAFT_83150] or LOC9631835 [SELMODRAFT_86787] | -
MNXR222_i: 4-(2-Aminoethyl)-1,2-benzenediol:oxygen oxidoreductase(deaminating)(flavin-containing) | H2O + dopamine + dioxygen <-> 3,4-dihydroxyphenylacetaldehyde + NH4(+) + hydrogen peroxide | intracellular | 1.4.3.21, 1.4.3.4, 1.4.3.6, 1.4.9.2 | LOC9645147 [SELMODRAFT_121227] or LOC9640771 [SELMODRAFT_123165] or LOC9657521 [SELMODRAFT_443642] | -
MNXR159_i: 3,4-Dihydroxy-L-phenylalanine carboxy-lyase | H(+) + L-dopa zwitterion <-> CO(2) + dopamine | intracellular | 4.1.1.25, 4.1.1.28 | LOC9631173 [SELMODRAFT_169665] or LOC9660958 [SELMODRAFT_79134] or LOC9634656 [SELMODRAFT_84876] | -
MNXR5171_i: L-tyrosine carboxy-lyase (tyramine-forming) | H(+) + L-tyrosine zwitterion <-> CO(2) + tyramine | intracellular | 4.1.1.25, 4.1.1.28 | LOC9631173 [SELMODRAFT_169665] or LOC9660958 [SELMODRAFT_79134] or LOC9634656 [SELMODRAFT_84876] | -

Genes: LOC9652987, LOC9635670, LOC9637316, LOC9628976, LOC9647278, LOC9630707, LOC9659629, LOC9641124, LOC9631835, LOC9631173, LOC9660958, LOC9634656, LOC9645147, LOC9640771, LOC9657521